Valine, leucine and isoleucine degradation - Nanoarchaeum equitans
KEGG pathway neq00280
Organism: Nanoarchaeum equitans (Prokaryotes > Archaea > Nanobdellota > Nanoarchaeum)
The steps and any description are KEGG's general ones. This genome's genes are matched to them by orthology.
Class: Metabolism > Amino acid metabolism

Reactions:
* L-Leucine <=> 4-Methyl-2-oxopentanoate. L-Leucine + 2-Oxoglutarate <=> 4-Methyl-2-oxopentanoate + L-Glutamate (R01090, EC 2.6.1.42). Catalysed by branched-chain amino acid aminotransferase: NEQ190.
* L-Valine <=> 3-Methyl-2-oxobutanoic acid. L-Valine + 2-Oxoglutarate <=> 3-Methyl-2-oxobutanoic acid + L-Glutamate (R01214, EC 2.6.1.42). Catalysed by branched-chain amino acid aminotransferase: NEQ190.
* L-Isoleucine <=> (S)-3-Methyl-2-oxopentanoic acid. L-Isoleucine + 2-Oxoglutarate <=> (S)-3-Methyl-2-oxopentanoic acid + L-Glutamate (R02199, EC 2.6.1.42). Catalysed by branched-chain amino acid aminotransferase: NEQ190.
